Purine nucleoside salvage in Pseudohongiella spirulinae

Class: Purine metabolism. Proteins placed by automatic annotation (unreviewed entries).

Member: S-methyl-5'-thioinosine phosphorylase (EC 2.4.2.44). Genes: PS2015_1876 (A0A0S2KDX8)
  S-methyl-5'-thioinosine + phosphate = 5-(methylsulfanyl)-alpha-D-ribose 1-phosphate + hypoxanthine [RHEA:30643]
